# Vesicle trafficking > post-Golgi trafficking > target membrane fusion > membrane fusion complexes > Qa-type SNARE components > SYP2-group component

Organism: Lolium perenne
Source: MapMan bin assignment (PLAZA 5.0)

Genes assigned to this bin (2):
- V3.Lp_chr6_0G14112
- V3.Lp_chr3_0G9904

Identifier: 22.3.5.1.1.2
Parent bin: Vesicle trafficking > post-Golgi trafficking > target membrane fusion > membrane fusion complexes > Qa-type SNARE components
